Ascorbate and aldarate metabolism in Klebsiella quasipneumoniae
Subsystem of 1463165.411 (emmamglass/ProbioticsAndWomensHealth), a genome-scale metabolic model of Klebsiella quasipneumoniae. It holds 9 reactions and 18 genes.
The model file names no subsystems; reactions are grouped by the subsystem or pathway that their identifiers have in BiGG, VMH, KEGG or MetaCyc, so a group may be only a fragment of its pathway.
Gene identifiers with a prefix, such as kpn:KPN_04587, appear to be sequence matches in KEGG and can belong to other species.

1. rxn07486 (rxn07486_c), EC 2.7.1.69
   L-Ascorbate + Protein N-pros-phosphohistidine <=> L-Ascorbate 6-phosphate + Protein histidine  (cytosol)
   Genes: kpn:KPN_04587 or kva:Kvar_5027 or kvq:SP68_17045 or kqu:AVR78_10125 or kqu:AVR78_06845 or kqu:AVR78_10120 or kqu:AVR78_04815 or kqu:AVR78_04835 or kqu:AVR78_10115 or vpn:A21D_03954

2. L-ascorbate 6-phosphate lactonase (rxn07492_c), EC 3.1.1.-
   L-Ascorbate 6-phosphate + H2O <=> 3-keto-L-gulonate-6-phosphate  (cytosol)
   Genes: aar:Acear_0951 or kqu:AVR78_06840

3. L-Gulono-1,4-lactone lactonohydrolase (rxn32924_c), EC 3.1.1.17, 3.1.1.25
   L-Gulonolactone + H2O <=> Gulonate + H+  (cytosol)
   Genes: mut:GVT53_12970

4. D-galactarate hydro-lyase (rxn32599_c), EC 4.2.1.42
   D-Mucic acid => 5-Dehydro-4-deoxy-D-glucarate + H2O  (cytosol)
   Genes: kqu:AVR78_01545

5. D-Glucarate hydro-lyase (rxn01989_c), EC 4.2.1.40
   D-Glucarate <=> H2O + 5-Dehydro-4-deoxy-D-glucarate  (cytosol)
   Genes: kqu:AVR78_25450 or dzc:W909_16010

6. 5-Dehydro-4-deoxy-D-glucarate tartronate-semialdehyde-lyase (rxn01990_c), EC 4.1.2.20
   5-Dehydro-4-deoxy-D-glucarate <=> Pyruvate + Tartronate semialdehyde  (cytosol)
   Genes: kqu:AVR78_01540

7. rxn02346 (rxn02346_c), EC 4.1.2.20
   Pyruvate + Tartronate semialdehyde <=> 2-Dehydro-3-deoxy-D-glucarate  (cytosol)
   Genes: kqu:AVR78_01540

8. D-glucarate hydro-lyase (rxn07845_c), EC 4.2.1.40
   D-Glucarate <=> 2-Dehydro-3-deoxy-D-glucarate + H2O  (cytosol)
   Genes: kqu:AVR78_25450 or dzc:W909_16010

9. L-Arabinono-1,4-lactone lactonohydrolase (rxn01830_c), EC 3.1.1.15
   L-Arabinono-1,4-lactone + H2O <=> L-Arabinonate + H+  (cytosol)
   Genes: lch:Lcho_3534

Genes: aar:Acear_0951, kqu:AVR78_06840, kpn:KPN_04587, kva:Kvar_5027, kvq:SP68_17045, kqu:AVR78_10125, kqu:AVR78_06845, kqu:AVR78_10120, kqu:AVR78_04815, kqu:AVR78_04835, kqu:AVR78_10115, vpn:A21D_03954, mut:GVT53_12970, kqu:AVR78_01545, kqu:AVR78_25450, dzc:W909_16010, lch:Lcho_3534, kqu:AVR78_01540